Polypeptide chain elongation in Clavibacter tessellarius

Class: Protein biosynthesis. Proteins placed by automatic annotation (unreviewed entries).

Other members. Genes: efp (B5P24_11505, A0A154UZY7)
